Organism: Methylomagnum ishizawai. Proteins placed by automatic annotation (unreviewed entries).

Sub-pathway: lipid IV(A) from (3R)-3-hydroxytetradecanoyl-[acyl-carrier-protein] and UDP-N-acetyl-alpha-D-glucosamine
Step 1 of 6: acyl-[acyl-carrier-protein]--UDP-N-acetylglucosamine O-acyltransferase (EC 2.3.1.129). Genes: lpxA (SAMN02949497_3760, A0A1Y6D9D7)
  a (3R)-hydroxyacyl-[ACP] + UDP-N-acetyl-alpha-D-glucosamine = a UDP-3-O-[(3R)-3-hydroxyacyl]-N-acetyl-alpha-D-glucosamine + holo-[ACP] [RHEA:67812]
Step 2 of 6: UDP-3-O-acyl-N-acetylglucosamine deacetylase (EC 3.5.1.108). Genes: lpxC (SAMN02949497_1079, A0A1Y6CU15)
  a UDP-3-O-[(3R)-3-hydroxyacyl]-N-acetyl-alpha-D-glucosamine + H2O = a UDP-3-O-[(3R)-3-hydroxyacyl]-alpha-D-glucosamine + acetate [RHEA:67816]
Step 4 of 6: UDP-2,3-diacylglucosamine diphosphatase (EC 3.6.1.54). Genes: lpxH (SAMN02949497_1812, A0A1Y6D282)
  UDP-2-N,3-O-bis[(3R)-3-hydroxytetradecanoyl]-alpha-D-glucosamine + H2O = 2-N,3-O-bis[(3R)-3-hydroxytetradecanoyl]-alpha-D-glucosaminyl 1-phosphate + UMP + 2 H(+) [RHEA:25213]
Step 6 of 6: tetraacyldisaccharide 4'-kinase (EC 2.7.1.130). Genes: lpxK (SAMN02949497_3752, A0A1Y6D131)
  a lipid A disaccharide + ATP = a lipid IVA + ADP + H(+) [RHEA:67840]

Pathway: lipid IV(A) biosynthesis (glycolipid biosynthesis) in Methylomagnum ishizawai.
